Fatty acid synthesis in Fructobacillus tropaeoli F214 1
Subsystem of AGORA2 Fructobacillus tropaeoli F214 1, a genome-scale metabolic model of Fructobacillus tropaeoli F214 1, version 2.01. It holds 86 reactions and 8 genes.

reaction | equation | compartment | EC | gene rule | PMID
3-oxoacyl-[acyl-carrier-protein] synthase (n-C10:0) | H+ + Malonyl-[acyl-carrier protein] + Octanoyl-ACP (n-C8:0ACP) -> 3-Oxodecanoyl-[acyl-carrier protein] + acyl carrier protein + CO2 | cytosol | 2.3.1.41 | AOQ32_RS04510 and (AOQ32_RS04535 or AOQ32_RS04685) | -
3-oxoacyl-[acyl-carrier-protein] reductase (n-C10:0) | 3-Oxodecanoyl-[acyl-carrier protein] + H+ + NADPH <-> (R)-3-Hydroxydecanoyl-[acyl-carrier protein] + NADP+ | cytosol | 1.1.1.100 | AOQ32_RS02595 or AOQ32_RS03890 or AOQ32_RS00900 or AOQ32_RS04515 | -
10-methyl-undecanoyl-ACPmalonyl-[acyl-carrier-protein] C-acyltransferase (decarboxylating) | 10-methyl-undecanoyl-ACP + H+ + Malonyl-[acyl-carrier protein] -> 12-methyl-3-oxo-tridecanoyl-ACP + acyl carrier protein + CO2 | cytosol | 2.3.1.41 | (AOQ32_RS04685 or AOQ32_RS04535) and AOQ32_RS04510 | -
12-methyl-3-oxo-tridecanoyl-ACPNADP+ oxidoreductase | 12-methyl-3-oxo-tridecanoyl-ACP + H+ + NADPH <-> 12-methyl-3-hydroxy-tridecanoyl-ACP + NADP+ | cytosol | 1.1.1.100 | AOQ32_RS02595 or AOQ32_RS03890 or AOQ32_RS00900 or AOQ32_RS04515 | -
3-oxoacyl-[acyl-carrier-protein] synthase (n-C12:0) | Decanoyl-ACP (n-C10:0ACP) + H+ + Malonyl-[acyl-carrier protein] -> 3-Oxododecanoyl-[acyl-carrier protein] + acyl carrier protein + CO2 | cytosol | 2.3.1.41 | AOQ32_RS04510 and (AOQ32_RS04685 or AOQ32_RS04535) | -
3-oxoacyl-[acyl-carrier-protein] reductase (n-C12:0) | 3-Oxododecanoyl-[acyl-carrier protein] + H+ + NADPH <-> (R)-3-Hydroxydodecanoyl-[acyl-carrier protein] + NADP+ | cytosol | 1.1.1.100 | AOQ32_RS02595 or AOQ32_RS03890 or AOQ32_RS00900 or AOQ32_RS04515 | -
12-methyl-tridecanoyl-ACPmalonyl-[acyl-carrier-protein] C-acyltransferase (decarboxylating) | 12-methyl-tridecanoyl-ACP + H+ + Malonyl-[acyl-carrier protein] -> 14-methyl-3-oxo-pentadecanoyl-ACP + acyl carrier protein + CO2 | cytosol | 2.3.1.41 | AOQ32_RS04510 and (AOQ32_RS04535 or AOQ32_RS04685) | -
14-methyl-3-oxo-pentadecanoyl-ACPNADP+ oxidoreductase | 14-methyl-3-oxo-pentadecanoyl-ACP + H+ + NADPH <-> 14-methyl-3-hydroxy-pentadecanoyl-ACP + NADP+ | cytosol | 1.1.1.100 | AOQ32_RS04515 or AOQ32_RS02595 or AOQ32_RS03890 or AOQ32_RS00900 | -
3-oxoacyl-[acyl-carrier-protein] synthase (n-C14:0) | Dodecanoyl-ACP (n-C12:0ACP) + H+ + Malonyl-[acyl-carrier protein] -> 3-Oxotetradecanoyl-[acyl-carrier protein] + acyl carrier protein + CO2 | cytosol | 2.3.1.41 | AOQ32_RS04510 and (AOQ32_RS04535 or AOQ32_RS04685) | -
3-oxoacyl-[acyl-carrier-protein] reductase (n-C14:0) | 3-Oxotetradecanoyl-[acyl-carrier protein] + H+ + NADPH <-> (R)-3-Hydroxytetradecanoyl-[acyl-carrier protein] + NADP+ | cytosol | 1.1.1.100 | AOQ32_RS04515 or AOQ32_RS02595 or AOQ32_RS00900 or AOQ32_RS03890 | -
3-oxoacyl-[acyl-carrier-protein] synthase (n-C16:0) | H+ + Malonyl-[acyl-carrier protein] + Myristoyl-ACP (n-C14:0ACP) -> 3-Oxohexadecanoyl-[acyl-carrier protein] + acyl carrier protein + CO2 | cytosol | 2.3.1.41 | (AOQ32_RS04535 or AOQ32_RS04685) and AOQ32_RS04510 | -
3-oxoacyl-[acyl-carrier-protein] reductase (n-C16:0) | 3-Oxohexadecanoyl-[acyl-carrier protein] + H+ + NADPH <-> R-3-hydroxypalmitoyl-[acyl-carrier protein] + NADP+ | cytosol | 1.1.1.100 | AOQ32_RS02595 or AOQ32_RS03890 or AOQ32_RS00900 or AOQ32_RS04515 | -
3-oxoacyl-[acyl-carrier-protein] synthase (n-C18:0) | H+ + Malonyl-[acyl-carrier protein] + Palmitoyl-ACP (n-C16:0ACP) -> 3-Oxooctadecanoyl-[acyl-carrier protein] + acyl carrier protein + CO2 | cytosol | 2.3.1.41 | AOQ32_RS04510 and (AOQ32_RS04685 or AOQ32_RS04535) | -
3-oxoacyl-[acyl-carrier-protein] reductase (n-C18:0) | 3-Oxooctadecanoyl-[acyl-carrier protein] + H+ + NADPH <-> (R)-3-Hydroxyoctadecanoyl-[acyl-carrier protein] + NADP+ | cytosol | 1.1.1.100 | AOQ32_RS03890 or AOQ32_RS00900 or AOQ32_RS02595 or AOQ32_RS04515 | -
2-methylpropionyl-ACPmalonyl-[acyl-carrier-protein] C-acyltransferase (decarboxylating) | 2-methylpropionyl-ACP,isobutyryl-ACP + H+ + Malonyl-[acyl-carrier protein] -> 4-methyl-3-oxo-pentanoyl-ACP + acyl carrier protein + CO2 | cytosol | 2.3.1.41 | (AOQ32_RS04685 or AOQ32_RS04535) and AOQ32_RS04510 | -
4-methyl-3-oxo-pentanoyl-ACPNADP+ oxidoreductase | 4-methyl-3-oxo-pentanoyl-ACP + H+ + NADPH <-> 4-methyl-3-hydroxy-pentanoyl-ACP + NADP+ | cytosol | 1.1.1.100 | AOQ32_RS02595 or AOQ32_RS00900 or AOQ32_RS03890 or AOQ32_RS04515 | -
3-methylbutanoyl-ACPmalonyl-[acyl-carrier-protein] C-acyltransferase (decarboxylating) | 3-methylbutanoyl-ACP,isovaleryl-ACP + H+ + Malonyl-[acyl-carrier protein] -> 5-methyl-3-oxo-hexanoyl-ACP + acyl carrier protein + CO2 | cytosol | 2.3.1.41 | AOQ32_RS04510 and (AOQ32_RS04685 or AOQ32_RS04535) | -
5-methyl-3-oxo-hexanoyl-ACPNADP+ oxidoreductase | 5-methyl-3-oxo-hexanoyl-ACP + H+ + NADPH <-> 5-methyl-3-hydroxy-hexanoyl-ACP + NADP+ | cytosol | 1.1.1.100 | AOQ32_RS00900 or AOQ32_RS03890 or AOQ32_RS02595 or AOQ32_RS04515 | -
5-methyl-3-hydroxy-hexanoyl-ACP hydro-lyase | 5-methyl-3-hydroxy-hexanoyl-ACP -> 5-methyl-trans-hex-2-enoyl-ACP + H2O | cytosol | 4.2.1.59 | - | -
5mthex2eACP[c][e]:nad[c]P+ oxidoreductase (A-specific) | 5-methyl-trans-hex-2-enoyl-ACP + H+ + NADPH -> 5-methyl-hexanoyl-ACP + NADP+ | cytosol | 1.3.1.10 | - | -
5-methyl-hexanoyl-ACPmalonyl-[acyl-carrier-protein] C-acyltransferase (decarboxylating) | 5-methyl-hexanoyl-ACP + H+ + Malonyl-[acyl-carrier protein] -> 7-methyl-3-oxo-octanoyl-ACP + acyl carrier protein + CO2 | cytosol | 2.3.1.41 | AOQ32_RS04510 and (AOQ32_RS04685 or AOQ32_RS04535) | -
7-methyl-3-oxo-octanoyl-ACPNADP+ oxidoreductase | 7-methyl-3-oxo-octanoyl-ACP + H+ + NADPH <-> 7-methyl-3-hydroxy-octanoyl-ACP + NADP+ | cytosol | 1.1.1.100 | AOQ32_RS02595 or AOQ32_RS03890 or AOQ32_RS00900 or AOQ32_RS04515 | -
7-methyl-3-hydroxy-octanoyl-ACP hydro-lyase | 7-methyl-3-hydroxy-octanoyl-ACP -> 7-methyl-trans-oct-2-enoyl-ACP + H2O | cytosol | 4.2.1.59 | - | -
7mtoct2eACP[c][e]:nad[c]P+ oxidoreductase (A-specific) | 7-methyl-trans-oct-2-enoyl-ACP + H+ + NADPH -> 7-methyl-octanoyl-ACP + NADP+ | cytosol | 1.3.1.10 | - | -
7-methyl-octanoyl-ACPmalonyl-[acyl-carrier-protein] C-acyltransferase (decarboxylating) | 7-methyl-octanoyl-ACP + H+ + Malonyl-[acyl-carrier protein] -> 9-methyl-3-oxo-decanoyl-ACP + acyl carrier protein + CO2 | cytosol | 2.3.1.41 | AOQ32_RS04510 and (AOQ32_RS04535 or AOQ32_RS04685) | -
9-methyl-3-oxo-decanoyl-ACPNADP+ oxidoreductase | 9-methyl-3-oxo-decanoyl-ACP + H+ + NADPH <-> 9-methyl-3-hydroxy-decanoyl-ACP + NADP+ | cytosol | 1.1.1.100 | AOQ32_RS04515 or AOQ32_RS02595 or AOQ32_RS00900 or AOQ32_RS03890 | -
9-methyl-3-hydroxy-decanoyl-ACP hydro-lyase | 9-methyl-3-hydroxy-decanoyl-ACP -> 9-methyl-trans-dec-2-enoyl-ACP + H2O | cytosol | 4.2.1.59 | - | -
9-methyl-trans-dec-2-enoyl-ACPNAD+ oxidoreductase (A-specific) | 9-methyl-trans-dec-2-enoyl-ACP + H+ + NADH -> 9-methyl-decanoyl-ACP + NAD+ | cytosol | 1.3.1.9 | - | -
9-methyl-decanoyl-ACPmalonyl-[acyl-carrier-protein] C-acyltransferase (decarboxylating) | 9-methyl-decanoyl-ACP + H+ + Malonyl-[acyl-carrier protein] -> 11-methyl-3-oxo-dodecanoyl-ACP + acyl carrier protein + CO2 | cytosol | 2.3.1.41 | AOQ32_RS04510 and (AOQ32_RS04535 or AOQ32_RS04685) | -
11-methyl-3-oxo-dodecanoyl-ACPNADP+ oxidoreductase | 11-methyl-3-oxo-dodecanoyl-ACP + H+ + NADPH <-> 11-methyl-3-hydroxy-dodecanoyl-ACP + NADP+ | cytosol | 1.1.1.100 | AOQ32_RS02595 or AOQ32_RS00900 or AOQ32_RS03890 or AOQ32_RS04515 | -
11-methyl-3-hydroxy-dodecanoyl-ACP hydro-lyase | 11-methyl-3-hydroxy-dodecanoyl-ACP -> 11-methyl-trans-dodec-2-enoyl-ACP + H2O | cytosol | 4.2.1.59 | - | -
11-methyl-trans-dodec-2-enoyl-ACPNAD+ oxidoreductase (A-specific) | 11-methyl-trans-dodec-2-enoyl-ACP + H+ + NADH -> 11-methyl-dodecanoyl-ACP + NAD+ | cytosol | 1.3.1.9 | - | -
11-methyl-dodecanoyl-ACPmalonyl-[acyl-carrier-protein] C-acyltransferase (decarboxylating) | 11-methyl-dodecanoyl-ACP + H+ + Malonyl-[acyl-carrier protein] -> 13-methyl-3-oxo-tetra-decanoyl-ACP + acyl carrier protein + CO2 | cytosol | 2.3.1.41 | (AOQ32_RS04685 or AOQ32_RS04535) and AOQ32_RS04510 | -
13-methyl-3-oxo-tetra-decanoyl-ACPNADP+ oxidoreductase | 13-methyl-3-oxo-tetra-decanoyl-ACP + H+ + NADPH <-> 13-methyl-3-hydroxy-tetra-decanoyl-ACP + NADP+ | cytosol | 1.1.1.100 | AOQ32_RS04515 or AOQ32_RS02595 or AOQ32_RS00900 or AOQ32_RS03890 | -
13-methyl-3-hydroxy-tetra-decanoyl-ACP hydro-lyase | 13-methyl-3-hydroxy-tetra-decanoyl-ACP -> 13-methyl-trans-tetra-dec-2-enoyl-ACP + H2O | cytosol | 4.2.1.59 | - | -
13-methyl-trans-tetra-dec-2-enoyl-ACPNAD+ oxidoreductase (A-specific) | 13-methyl-trans-tetra-dec-2-enoyl-ACP + H+ + NADH -> 13-methyl-tetra-decanoyl-ACP + NAD+ | cytosol | 1.3.1.9 | - | -
13-methyl-tetra-decanoyl-ACPmalonyl-[acyl-carrier-protein] C-acyltransferase (decarboxylating) | 13-methyl-tetra-decanoyl-ACP + H+ + Malonyl-[acyl-carrier protein] -> 15-methyl-3-oxo-hexa-decanoyl-ACP + acyl carrier protein + CO2 | cytosol | 2.3.1.41 | (AOQ32_RS04535 or AOQ32_RS04685) and AOQ32_RS04510 | -
15-methyl-3-oxo-hexa-decanoyl-ACPNADP+ oxidoreductase | 15-methyl-3-oxo-hexa-decanoyl-ACP + H+ + NADPH <-> 15-methyl-3-hydroxy-hexa-decanoyl-ACP + NADP+ | cytosol | 1.1.1.100 | AOQ32_RS03890 or AOQ32_RS00900 or AOQ32_RS02595 or AOQ32_RS04515 | -
15-methyl-3-hydroxy-hexa-decanoyl-ACP hydro-lyase | 15-methyl-3-hydroxy-hexa-decanoyl-ACP -> 15-methyl-trans-hexa-dec-2-enoyl-ACP + H2O | cytosol | 4.2.1.59 | - | -
15mtpalm2eACP[c][e]:nad[c]P+ oxidoreductase (A-specific) | 15-methyl-trans-hexa-dec-2-enoyl-ACP + H+ + NADPH -> 15-methyl-hexa-decanoyl-ACP + NADP+ | cytosol | 1.3.1.10 | - | -
4-methyl-3-oxo-hexanoyl-ACPmalonyl-[acyl-carrier-protein] C-acyltransferase (decarboxylating) | 2-methylbutanoyl-ACP,2-methylbutyryl-ACP + H+ + Malonyl-[acyl-carrier protein] -> 4-methyl-3-oxo-hexanoyl-ACP + acyl carrier protein + CO2 | cytosol | 2.3.1.41 | (AOQ32_RS04685 or AOQ32_RS04535) and AOQ32_RS04510 | -
4-methyl-3-oxo-hexanoyl-ACPNADP+ oxidoreductase | 4-methyl-3-oxo-hexanoyl-ACP + H+ + NADPH <-> 4-methyl-3-hydroxy-hexanoyl-ACP + NADP+ | cytosol | 1.1.1.100 | AOQ32_RS00900 or AOQ32_RS03890 or AOQ32_RS02595 or AOQ32_RS04515 | -
4-methyl-3-hydroxy-hexanoyl-ACP hydro-lyase | 4-methyl-3-hydroxy-hexanoyl-ACP -> 4-methyl-trans-hex-2-enoyl-ACP + H2O | cytosol | 4.2.1.59 | - | -
4-methyl-trans-hex-2-enoyl-ACPNAD+ oxidoreductase (A-specific) | 4-methyl-trans-hex-2-enoyl-ACP + H+ + NADH -> 4-methyl-hexanoyl-ACP + NAD+ | cytosol | 1.3.1.9 | - | -
4-methyl-hexanoyl-ACPmalonyl-[acyl-carrier-protein] C-acyltransferase (decarboxylating) | 4-methyl-hexanoyl-ACP + H+ + Malonyl-[acyl-carrier protein] -> 6-methyl-3-oxo-octanoyl-ACP + acyl carrier protein + CO2 | cytosol | 2.3.1.41 | (AOQ32_RS04535 or AOQ32_RS04685) and AOQ32_RS04510 | -
6-methyl-3-oxo-octanoyl-ACPNADP+ oxidoreductase | 6-methyl-3-oxo-octanoyl-ACP + H+ + NADPH <-> 6-methyl-3-hydroxy-octanoyl-ACP + NADP+ | cytosol | 1.1.1.100 | AOQ32_RS04515 or AOQ32_RS03890 or AOQ32_RS00900 or AOQ32_RS02595 | -
6-methyl-3-hydroxy-octanoyl-ACP hydro-lyase | 6-methyl-3-hydroxy-octanoyl-ACP -> 6-methyl-trans-oct-2-enoyl-ACP + H2O | cytosol | 4.2.1.59 | - | -
6-methyl-trans-oct-2-enoyl-ACPNAD+ oxidoreductase (A-specific) | 6-methyl-trans-oct-2-enoyl-ACP + H+ + NADH -> 6-methyl-octanoyl-ACP + NAD+ | cytosol | 1.3.1.9 | - | -
6-methyl-octanoyl-ACPmalonyl-[acyl-carrier-protein] C-acyltransferase (decarboxylating) | 6-methyl-octanoyl-ACP + H+ + Malonyl-[acyl-carrier protein] -> 8-methyl-3-oxo-decanoyl-ACP + acyl carrier protein + CO2 | cytosol | 2.3.1.41 | AOQ32_RS04510 and (AOQ32_RS04685 or AOQ32_RS04535) | -
8-methyl-3-oxo-decanoyl-ACPNADP+ oxidoreductase | 8-methyl-3-oxo-decanoyl-ACP + H+ + NADPH <-> 8-methyl-3-hydroxy-decanoyl-ACP + NADP+ | cytosol | 1.1.1.100 | AOQ32_RS04515 or AOQ32_RS03890 or AOQ32_RS00900 or AOQ32_RS02595 | -
8-methyl-3-hydroxy-decanoyl-ACP hydro-lyase | 8-methyl-3-hydroxy-decanoyl-ACP -> 8-methyl-trans-dec-2-enoyl-ACP + H2O | cytosol | 4.2.1.59 | - | -
8-methyl-trans-dec-2-enoyl-ACPNAD+ oxidoreductase (A-specific) | 8-methyl-trans-dec-2-enoyl-ACP + H+ + NADH -> 8-methyl-decanoyl-ACP + NAD+ | cytosol | 1.3.1.9 | - | -
8-methyl-decanoyl-ACPmalonyl-[acyl-carrier-protein] C-acyltransferase (decarboxylating) | 8-methyl-decanoyl-ACP + H+ + Malonyl-[acyl-carrier protein] -> 10-methyl-3-oxo-dodecanoyl-ACP + acyl carrier protein + CO2 | cytosol | 2.3.1.41 | (AOQ32_RS04685 or AOQ32_RS04535) and AOQ32_RS04510 | -
10-methyl-3-oxo-dodecanoyl-ACPNADP+ oxidoreductase | 10-methyl-3-oxo-dodecanoyl-ACP + H+ + NADPH <-> 10-methyl-3-hydroxy-dodecanoyl-ACP + NADP+ | cytosol | 1.1.1.100 | AOQ32_RS04515 or AOQ32_RS00900 or AOQ32_RS03890 or AOQ32_RS02595 | -
10-methyl-3-hydroxy-dodecanoyl-ACP hydro-lyase | 10-methyl-3-hydroxy-dodecanoyl-ACP -> 10-methyl-trans-dodec-2-enoyl-ACP + H2O | cytosol | 4.2.1.59 | - | -
10mtddec2eACP[c][e]:nad[c]P+ oxidoreductase (A-specific) | 10-methyl-trans-dodec-2-enoyl-ACP + H+ + NADPH -> 10-methyl-dodecanoyl-ACP + NADP+ | cytosol | 1.3.1.10 | - | -
10-methyl-dodecanoyl-ACPmalonyl-[acyl-carrier-protein] C-acyltransferase (decarboxylating) | 10-methyl-dodecanoyl-ACP + H+ + Malonyl-[acyl-carrier protein] -> 12-methyl-3-oxo-tetra-decanoyl-ACP + acyl carrier protein + CO2 | cytosol | 2.3.1.41 | AOQ32_RS04510 and (AOQ32_RS04535 or AOQ32_RS04685) | -
12-methyl-3-oxo-tetra-decanoyl-ACPNADP+ oxidoreductase | 12-methyl-3-oxo-tetra-decanoyl-ACP + H+ + NADPH <-> 12-methyl-3-hydroxy-tetra-decanoyl-ACP + NADP+ | cytosol | 1.1.1.100 | AOQ32_RS02595 or AOQ32_RS03890 or AOQ32_RS00900 or AOQ32_RS04515 | -
12-methyl-3-hydroxy-tetra-decanoyl-ACP hydro-lyase | 12-methyl-3-hydroxy-tetra-decanoyl-ACP -> 12-methyl-trans-tetra-dec-2-enoyl-ACP + H2O | cytosol | 4.2.1.59 | - | -
12-methyl-trans-tetra-dec-2-enoyl-ACPNAD+ oxidoreductase (A-specific) | 12-methyl-trans-tetra-dec-2-enoyl-ACP + H+ + NADH -> 12-methyl-tetra-decanoyl-ACP + NAD+ | cytosol | 1.3.1.9 | - | -
12-methyl-tetra-decanoyl-ACPmalonyl-[acyl-carrier-protein] C-acyltransferase (decarboxylating) | 12-methyl-tetra-decanoyl-ACP + H+ + Malonyl-[acyl-carrier protein] -> 14-methyl-3-oxo-hexa-decanoyl-ACP + acyl carrier protein + CO2 | cytosol | 2.3.1.41 | AOQ32_RS04510 and (AOQ32_RS04535 or AOQ32_RS04685) | -
14-methyl-3-oxo-hexa-decanoyl-ACPNADP+ oxidoreductase | 14-methyl-3-oxo-hexa-decanoyl-ACP + H+ + NADPH <-> 14-methyl-3-hydroxy-hexa-decanoyl-ACP + NADP+ | cytosol | 1.1.1.100 | AOQ32_RS02595 or AOQ32_RS00900 or AOQ32_RS03890 or AOQ32_RS04515 | -
14-methyl-3-hydroxy-hexa-decanoyl-ACP hydro-lyase | 14-methyl-3-hydroxy-hexa-decanoyl-ACP -> 14-methyl-trans-hexa-dec-2-enoyl-ACP + H2O | cytosol | 4.2.1.59 | - | -
14mtpalm2eACP[c][e]:nad[c]P+ oxidoreductase (A-specific) | 14-methyl-trans-hexa-dec-2-enoyl-ACP + H+ + NADPH -> 14-methyl-hexa-decanoyl-ACP + NADP+ | cytosol | 1.3.1.10 | - | -
4-methyl-pentanoyl-ACPmalonyl-[acyl-carrier-protein] C-acyltransferase (decarboxylating) | 4-methyl-pentanoyl-ACP + H+ + Malonyl-[acyl-carrier protein] -> 6-methyl-3-oxo-heptanoyl-ACP + acyl carrier protein + CO2 | cytosol | 2.3.1.41 | AOQ32_RS04510 and (AOQ32_RS04535 or AOQ32_RS04685) | -
6-methyl-3-oxo-heptanoyl-ACPNADP+ oxidoreductase | 6-methyl-3-oxo-heptanoyl-ACP + H+ + NADPH <-> 6-methyl-3-hydroxy-heptanoyl-ACP + NADP+ | cytosol | 1.1.1.100 | AOQ32_RS03890 or AOQ32_RS00900 or AOQ32_RS02595 or AOQ32_RS04515 | -
3-oxoacyl-[acyl-carrier-protein] synthase (n-C6:0) | Butyryl-ACP (n-C4:0ACP) + H+ + Malonyl-[acyl-carrier protein] -> 3-Oxohexanoyl-[acyl-carrier protein] + acyl carrier protein + CO2 | cytosol | 2.3.1.41 | AOQ32_RS04510 and (AOQ32_RS04535 or AOQ32_RS04685) | -
3-oxoacyl-[acyl-carrier-protein] reductase (n-C6:0) | 3-Oxohexanoyl-[acyl-carrier protein] + H+ + NADPH <-> (R)-3-Hydroxyhexanoyl-[acyl-carrier protein] + NADP+ | cytosol | 1.1.1.100 | AOQ32_RS00900 or AOQ32_RS03890 or AOQ32_RS02595 or AOQ32_RS04515 | -
6-methyl-heptanoyl-ACPmalonyl-[acyl-carrier-protein] C-acyltransferase (decarboxylating) | 6-methyl-heptanoyl-ACP + H+ + Malonyl-[acyl-carrier protein] -> 8-methyl-3-oxo-nonanoyl-ACP + acyl carrier protein + CO2 | cytosol | 2.3.1.41 | (AOQ32_RS04535 or AOQ32_RS04685) and AOQ32_RS04510 | -
8-methyl-3-oxo-nonanoyl-ACPNADP+ oxidoreductase | 8-methyl-3-oxo-nonanoyl-ACP + H+ + NADPH <-> 8-methyl-3-hydroxy-nonanoyl-ACP + NADP+ | cytosol | 1.1.1.100 | AOQ32_RS03890 or AOQ32_RS00900 or AOQ32_RS02595 or AOQ32_RS04515 | -
3-oxoacyl-[acyl-carrier-protein] synthase (n-C8:0) | H+ + Hexanoyl-ACP (n-C6:0ACP) + Malonyl-[acyl-carrier protein] -> 3-Oxooctanoyl-[acyl-carrier protein] + acyl carrier protein + CO2 | cytosol | 2.3.1.41 | AOQ32_RS04510 and (AOQ32_RS04535 or AOQ32_RS04685) | -
3-oxoacyl-[acyl-carrier-protein] reductase (n-C8:0) | 3-Oxooctanoyl-[acyl-carrier protein] + H+ + NADPH <-> (R)-3-Hydroxyoctanoyl-[acyl-carrier protein] + NADP+ | cytosol | 1.1.1.100 | AOQ32_RS02595 or AOQ32_RS00900 or AOQ32_RS03890 or AOQ32_RS04515 | -
8-methyl-nonanoyl-ACPmalonyl-[acyl-carrier-protein] C-acyltransferase (decarboxylating) | 8-methyl-nonanoyl-ACP + H+ + Malonyl-[acyl-carrier protein] -> 10-methyl-3-oxo-undecanoyl-ACP + acyl carrier protein + CO2 | cytosol | 2.3.1.41 | AOQ32_RS04510 and (AOQ32_RS04685 or AOQ32_RS04535) | -
10-methyl-3-oxo-undecanoyl-ACPNADP+ oxidoreductase | 10-methyl-3-oxo-undecanoyl-ACP + H+ + NADPH <-> 10-methyl-3-hydroxy-undecanoyl-ACP + NADP+ | cytosol | 1.1.1.100 | AOQ32_RS03890 or AOQ32_RS00900 or AOQ32_RS02595 or AOQ32_RS04515 | -
3-hydroxyacyl-CoA dehydrogenase (acetoacetyl-CoA) | Acetoacetyl-CoA + H+ + NADH <-> (S)-3-hydroxybutanoyl-CoA(4-) + NAD+ | cytosol | 1.1.1.35 | unknown gene and AOQ32_RS03215 | -
3-hydroxyacyl-CoA dehydrogenase (3-oxohexanoyl-CoA) | 3-Oxohexanoyl-CoA + H+ + NADH <-> (S)-3-Hydroxyhexanoyl-CoA + NAD+ | cytosol | 1.1.1.35 | unknown gene and AOQ32_RS03215 | -
3-hydroxyacyl-CoA dehydrogenase (3-oxooctanoyl-CoA) | 3-Oxooctanoyl-CoA + H+ + NADH <-> (S)-3-Hydroxyoctanoyl-CoA + NAD+ | cytosol | 1.1.1.35 | AOQ32_RS03215 and unknown gene | -
3-hydroxyacyl-CoA dehydrogenase (3-oxodecanoyl-CoA) | 3-Oxodecanoyl-CoA + H+ + NADH <-> (S)-3-Hydroxydecanoyl-CoA + NAD+ | cytosol | 1.1.1.35 | unknown gene and AOQ32_RS03215 | -
3-hydroxyacyl-CoA dehydrogenase (3-oxododecanoyl-CoA) | 3-Oxododecanoyl-CoA + H+ + NADH <-> (S)-3-Hydroxydodecanoyl-CoA + NAD+ | cytosol | 1.1.1.35 | AOQ32_RS03215 and unknown gene | -
3-hydroxyacyl-CoA dehydrogenase (3-oxotetradecanoyl-CoA) | 3-Oxotetradecanoyl-CoA + H+ + NADH <-> (S)-3-Hydroxytetradecanoyl-CoA + NAD+ | cytosol | 1.1.1.35 | AOQ32_RS03215 and unknown gene | -
3-hydroxyacyl-CoA dehydrogenase (3-oxohexadecanoyl-CoA) | 3-oxopalmitoyl-CoA(4-) + H+ + NADH <-> (S)-3-Hydroxyhexadecanoyl-CoA + NAD+ | cytosol | 1.1.1.35 | AOQ32_RS03215 and unknown gene | -
3-hydroxyacyl-CoA dehydrogenase (2-Methylacetoacetyl-CoA) | (2S,3S)-3-hydroxy-2-methylbutanoyl-CoA(4-) + NAD+ <-> 2-methylacetoacetyl-CoA(4-) + H+ + NADH | cytosol | 1.1.1.35 | AOQ32_RS03215 and unknown gene | -
3-hydroxyadipyl-CoA dehydrogenase (NADH) | (3S)-3-Hydroxyadipyl-CoA + NAD+ -> H+ + NADH + 3-Oxoadipyl-CoA | cytosol | 1.1.1.35 | AOQ32_RS03215 and unknown gene | -
beta-ketoacyl-ACP synthase | Acetyl-ACP + H+ + Malonyl-[acyl-carrier protein] -> acyl carrier protein + Acetoacetyl-ACP + CO2 | cytosol | 2.3.1.41 | AOQ32_RS04510 and (AOQ32_RS04685 or AOQ32_RS04535) | -
3-oxoacyl-[acyl-carrier-protein] reductase (n-C4:0) | Acetoacetyl-ACP + H+ + NADPH <-> (3R)-3-Hydroxyacyl-[acyl-carrier protein] + NADP+ | cytosol | 1.1.1.100 | AOQ32_RS02595 or AOQ32_RS03890 or AOQ32_RS00900 or AOQ32_RS04515 | -
b-ketoacyl synthetase (n-C18:1), reversed | 8 CO2 + 9 CoA + 7 H2O + 15 NADP+ + octadecenoate (n-C18:1) -> Acetyl-CoA + 22 H+ + 8 Malonyl-CoA + 15 NADPH | cytosol | 2.3.1.41 | - | -